Malonyl-CoA biosynthesis in Pseudomonas reidholzensis

Class: Lipid metabolism. Proteins placed by automatic annotation (unreviewed entries).

Sub-pathway: malonyl-CoA from acetyl-CoA
Step 1 of 1: biotin carboxylase (EC 6.3.4.14). Genes: accC (CCOS865_05058, A0A383S228)
  N(6)-biotinyl-L-lysyl-[protein] + hydrogencarbonate + ATP = N(6)-carboxybiotinyl-L-lysyl-[protein] + ADP + phosphate + H(+) [RHEA:13501]
Step 1 of 1: acetyl-CoA carboxytransferase (EC 2.1.3.15). Genes: accD (CCOS865_01517, A0A383RQC4), accA (CCOS865_04435, A0A383RYG0)
  N(6)-carboxybiotinyl-L-lysyl-[protein] + acetyl-CoA = N(6)-biotinyl-L-lysyl-[protein] + malonyl-CoA [RHEA:54728]
